Pathway: Fatty acid degradation - Sulfitobacter faviae
KEGG pathway sfav00071
Organism: Sulfitobacter faviae (Prokaryotes > Bacteria > Alphaproteobacteria > Sulfitobacter)
Derived from the reference map by orthology, which does not show that the pathway is active here.
Class: Metabolism > Lipid metabolism

[beta-Oxidation (module M00087, complete in this genome)]
1) Palmitoyl-CoA => trans-Hexadec-2-enoyl-CoA. Palmitoyl-CoA + FAD <=> trans-Hexadec-2-enoyl-CoA + FADH2 (R01279, EC 1.3.8.7, 1.3.8.8). Catalysed by acyl-CoA dehydrogenase: PL335_10740; long-chain-acyl-CoA dehydrogenase: PL335_03560.
2) trans-Hexadec-2-enoyl-CoA <=> (S)-3-Hydroxyhexadecanoyl-CoA. (S)-3-Hydroxyhexadecanoyl-CoA <=> trans-Hexadec-2-enoyl-CoA + H2O (R04738, EC 4.2.1.17). Catalysed by 3-hydroxyacyl-CoA dehydrogenase / enoyl-CoA hydratase / 3-hydroxybutyryl-CoA epimerase: PL335_03545.
3) (S)-3-Hydroxyhexadecanoyl-CoA <=> 3-Oxopalmitoyl-CoA. (S)-3-Hydroxyhexadecanoyl-CoA + NAD+ <=> 3-Oxopalmitoyl-CoA + NADH + H+ (R04737, EC 1.1.1.35). Catalysed by 3-hydroxyacyl-CoA dehydrogenase / enoyl-CoA hydratase / 3-hydroxybutyryl-CoA epimerase: PL335_03545; 3-hydroxyacyl-CoA dehydrogenase: PL335_13125.
4) 3-Oxopalmitoyl-CoA <=> Tetradecanoyl-CoA + Acetyl-CoA. Tetradecanoyl-CoA + Acetyl-CoA <=> CoA + 3-Oxopalmitoyl-CoA (R03991, EC 2.3.1.16). Catalysed by acetyl-CoA acyltransferase: PL335_13120.
5) Tetradecanoyl-CoA => trans-Tetradec-2-enoyl-CoA. Tetradecanoyl-CoA + FAD <=> trans-Tetradec-2-enoyl-CoA + FADH2 (R03990, EC 1.3.8.7, 1.3.8.8). Catalysed by acyl-CoA dehydrogenase: PL335_10740; long-chain-acyl-CoA dehydrogenase: PL335_03560.
6) trans-Tetradec-2-enoyl-CoA <=> (S)-3-Hydroxytetradecanoyl-CoA. (S)-3-Hydroxytetradecanoyl-CoA <=> trans-Tetradec-2-enoyl-CoA + H2O (R04740, EC 4.2.1.17). Catalysed by 3-hydroxyacyl-CoA dehydrogenase / enoyl-CoA hydratase / 3-hydroxybutyryl-CoA epimerase: PL335_03545.
7) (S)-3-Hydroxytetradecanoyl-CoA <=> 3-Oxotetradecanoyl-CoA. (S)-3-Hydroxytetradecanoyl-CoA + NAD+ <=> 3-Oxotetradecanoyl-CoA + NADH (R04739, EC 1.1.1.35). Catalysed by 3-hydroxyacyl-CoA dehydrogenase / enoyl-CoA hydratase / 3-hydroxybutyryl-CoA epimerase: PL335_03545; 3-hydroxyacyl-CoA dehydrogenase: PL335_13125.
8) 3-Oxotetradecanoyl-CoA <=> Lauroyl-CoA + Acetyl-CoA. Lauroyl-CoA + Acetyl-CoA <=> CoA + 3-Oxotetradecanoyl-CoA (R03858, EC 2.3.1.16). Catalysed by acetyl-CoA acyltransferase: PL335_13120.
9) Lauroyl-CoA => 2-trans-Dodecenoyl-CoA. Lauroyl-CoA + FAD <=> 2-trans-Dodecenoyl-CoA + FADH2 (R03857, EC 1.3.8.7, 1.3.8.8). Catalysed by acyl-CoA dehydrogenase: PL335_10740; long-chain-acyl-CoA dehydrogenase: PL335_03560.
10) 2-trans-Dodecenoyl-CoA <=> (S)-3-Hydroxydodecanoyl-CoA. (S)-3-Hydroxydodecanoyl-CoA <=> 2-trans-Dodecenoyl-CoA + H2O (R04170, EC 4.2.1.17). Catalysed by 3-hydroxyacyl-CoA dehydrogenase / enoyl-CoA hydratase / 3-hydroxybutyryl-CoA epimerase: PL335_03545.
11) (S)-3-Hydroxydodecanoyl-CoA <=> 3-Oxododecanoyl-CoA. (S)-3-Hydroxydodecanoyl-CoA + NAD+ <=> 3-Oxododecanoyl-CoA + NADH + H+ (R04741, EC 1.1.1.35). Catalysed by 3-hydroxyacyl-CoA dehydrogenase / enoyl-CoA hydratase / 3-hydroxybutyryl-CoA epimerase: PL335_03545; 3-hydroxyacyl-CoA dehydrogenase: PL335_13125.
12) 3-Oxododecanoyl-CoA <=> Decanoyl-CoA + Acetyl-CoA. Decanoyl-CoA + Acetyl-CoA <=> CoA + 3-Oxododecanoyl-CoA (R04742, EC 2.3.1.16). Catalysed by acetyl-CoA acyltransferase: PL335_13120.
13) Decanoyl-CoA => trans-Dec-2-enoyl-CoA. Decanoyl-CoA + FAD <=> trans-Dec-2-enoyl-CoA + FADH2 (R04754, EC 1.3.8.7, 1.3.8.8). Catalysed by acyl-CoA dehydrogenase: PL335_10740; long-chain-acyl-CoA dehydrogenase: PL335_03560.
14) trans-Dec-2-enoyl-CoA <=> (S)-Hydroxydecanoyl-CoA. (S)-Hydroxydecanoyl-CoA <=> trans-Dec-2-enoyl-CoA + H2O (R04744, EC 4.2.1.17). Catalysed by 3-hydroxyacyl-CoA dehydrogenase / enoyl-CoA hydratase / 3-hydroxybutyryl-CoA epimerase: PL335_03545.
15) (S)-Hydroxydecanoyl-CoA <=> 3-Oxodecanoyl-CoA. (S)-Hydroxydecanoyl-CoA + NAD+ <=> 3-Oxodecanoyl-CoA + NADH + H+ (R04743, EC 1.1.1.35). Catalysed by 3-hydroxyacyl-CoA dehydrogenase: PL335_13125.
16) 3-Oxodecanoyl-CoA <=> Octanoyl-CoA + Acetyl-CoA. Octanoyl-CoA + Acetyl-CoA <=> CoA + 3-Oxodecanoyl-CoA (R03778, EC 2.3.1.16). Catalysed by acetyl-CoA acyltransferase: PL335_13120.
17) Octanoyl-CoA => trans-Oct-2-enoyl-CoA. Octanoyl-CoA + FAD <=> trans-Oct-2-enoyl-CoA + FADH2 (R03777, EC 1.3.8.7, 1.3.8.8). Catalysed by acyl-CoA dehydrogenase: PL335_10740; long-chain-acyl-CoA dehydrogenase: PL335_03560.
18) trans-Oct-2-enoyl-CoA <=> (S)-3-Hydroxyoctanoyl-CoA. (S)-3-Hydroxyoctanoyl-CoA <=> trans-Oct-2-enoyl-CoA + H2O (R04746, EC 4.2.1.17). Catalysed by 3-hydroxyacyl-CoA dehydrogenase / enoyl-CoA hydratase / 3-hydroxybutyryl-CoA epimerase: PL335_03545.
19) (S)-3-Hydroxyoctanoyl-CoA <=> 3-Oxooctanoyl-CoA. (S)-3-Hydroxyoctanoyl-CoA + NAD+ <=> 3-Oxooctanoyl-CoA + NADH + H+ (R04745, EC 1.1.1.35). Catalysed by 3-hydroxyacyl-CoA dehydrogenase / enoyl-CoA hydratase / 3-hydroxybutyryl-CoA epimerase: PL335_03545; 3-hydroxyacyl-CoA dehydrogenase: PL335_13125.
20) 3-Oxooctanoyl-CoA <=> Hexanoyl-CoA + Acetyl-CoA. Hexanoyl-CoA + Acetyl-CoA <=> CoA + 3-Oxooctanoyl-CoA (R04747, EC 2.3.1.16). Catalysed by acetyl-CoA acyltransferase: PL335_13120.
21) Hexanoyl-CoA => trans-Hex-2-enoyl-CoA. Hexanoyl-CoA + FAD <=> trans-Hex-2-enoyl-CoA + FADH2 (R04751, EC 1.3.8.7, 1.3.8.8). Catalysed by acyl-CoA dehydrogenase: PL335_10740; long-chain-acyl-CoA dehydrogenase: PL335_03560.
22) trans-Hex-2-enoyl-CoA <=> (S)-Hydroxyhexanoyl-CoA. (S)-Hydroxyhexanoyl-CoA <=> trans-Hex-2-enoyl-CoA + H2O (R04749, EC 4.2.1.17). Catalysed by 3-hydroxyacyl-CoA dehydrogenase / enoyl-CoA hydratase / 3-hydroxybutyryl-CoA epimerase: PL335_03545.
23) (S)-Hydroxyhexanoyl-CoA <=> 3-Oxohexanoyl-CoA. (S)-Hydroxyhexanoyl-CoA + NAD+ <=> 3-Oxohexanoyl-CoA + NADH + H+ (R04748, EC 1.1.1.35). Catalysed by 3-hydroxyacyl-CoA dehydrogenase / enoyl-CoA hydratase / 3-hydroxybutyryl-CoA epimerase: PL335_03545; 3-hydroxyacyl-CoA dehydrogenase: PL335_13125.
24) 3-Oxohexanoyl-CoA <=> Butanoyl-CoA + Acetyl-CoA. Acetyl-CoA + Butanoyl-CoA <=> CoA + 3-Oxohexanoyl-CoA (R01177, EC 2.3.1.16, 2.3.1.9). Catalysed by acetyl-CoA C-acetyltransferase: PL335_01925, PL335_03115, PL335_03550, PL335_14500, PL335_15580, PL335_17025, PL335_13120.
25) Butanoyl-CoA => Crotonoyl-CoA. Butanoyl-CoA + FAD <=> FADH2 + Crotonoyl-CoA (R01175, EC 1.3.8.7). Catalysed by acyl-CoA dehydrogenase: PL335_10740.
26) Crotonoyl-CoA <=> (S)-3-Hydroxybutanoyl-CoA. (S)-3-Hydroxybutanoyl-CoA <=> Crotonoyl-CoA + H2O (R03026, EC 4.2.1.17). Catalysed by 3-hydroxyacyl-CoA dehydrogenase / enoyl-CoA hydratase / 3-hydroxybutyryl-CoA epimerase: PL335_03545.
27) (S)-3-Hydroxybutanoyl-CoA <=> Acetoacetyl-CoA. (S)-3-Hydroxybutanoyl-CoA + NAD+ <=> Acetoacetyl-CoA + NADH + H+ (R01975, EC 1.1.1.35). Catalysed by 3-hydroxyacyl-CoA dehydrogenase / enoyl-CoA hydratase / 3-hydroxybutyryl-CoA epimerase: PL335_03545; 3-hydroxyacyl-CoA dehydrogenase: PL335_13125.
28) Acetoacetyl-CoA <=> Acetyl-CoA. 2 Acetyl-CoA <=> CoA + Acetoacetyl-CoA (R00238, EC 2.3.1.16, 2.3.1.9). Catalysed by acetyl-CoA C-acetyltransferase: PL335_01925, PL335_03115, PL335_03550, PL335_14500, PL335_15580, PL335_17025, PL335_13120.

[Further reactions]
Hexadecanoic acid <=> Palmitoyl-CoA. ATP + Hexadecanoic acid + CoA <=> AMP + Palmitoyl-CoA + Diphosphate (R01280, EC 6.2.1.3). Catalysed by long-chain-fatty-acid---CoA ligase: PL335_02155, PL335_12880.
(S)-3-Hydroxybutanoyl-CoA <=> (R)-3-Hydroxybutanoyl-CoA (R03276, EC 5.1.2.3). Catalysed by 3-hydroxyacyl-CoA dehydrogenase / enoyl-CoA hydratase / 3-hydroxybutyryl-CoA epimerase: PL335_03545.
Glutaryl-CoA => Crotonoyl-CoA. Glutaryl-CoA + FAD <=> FADH2 + Crotonoyl-CoA + CO2 (R02487, EC 1.3.8.6). Catalysed by glutaryl-CoA dehydrogenase: PL335_03645.
Primary alcohol <=> Aldehyde. Primary alcohol + NAD+ <=> Aldehyde + NADH + H+ (R00623, EC 1.1.1.1). Catalysed by S-(hydroxymethyl)glutathione dehydrogenase / alcohol dehydrogenase: PL335_10670, PL335_11200.
Aldehyde <=> Fatty acid. Aldehyde + NAD+ + H2O <=> Fatty acid + NADH + H+ (R00631, EC 1.2.1.3). Catalysed by aldehyde dehydrogenase (NAD+): PL335_02045, PL335_06570, PL335_16315.
Fatty acid => omega-Hydroxy fatty acid. Fatty acid + Oxygen + 2 Reduced rubredoxin + 2 H+ <=> omega-Hydroxy fatty acid + 2 Oxidized rubredoxin + H2O (R01347, EC 1.14.15.3). Catalysed by alkane 1-monooxygenase: PL335_01730, PL335_05055.
Oxidized rubredoxin => Reduced rubredoxin. 2 Reduced rubredoxin + NAD+ + H+ <=> 2 Oxidized rubredoxin + NADH (R02000, EC 1.18.1.3). Catalysed by 3-phenylpropionate/trans-cinnamate dioxygenase ferredoxin reductase component: PL335_01550.
Reduced rubredoxin + Alkane => Primary alcohol + Oxidized rubredoxin. Alkane + 2 Reduced rubredoxin + Oxygen + 2 H+ <=> 2 Oxidized rubredoxin + Primary alcohol + H2O (R02281, EC 1.14.15.3). Catalysed by alkane 1-monooxygenase: PL335_01730, PL335_05055.

[Modules complete in this genome]
beta-Oxidation, acyl-CoA synthesis (M00086)
beta-Oxidation (M00087)
